Ligand: EPHB4
Organism: Bos taurus

Receptors in cell-cell communication lists:
- EFNA4: listed by ConnectomeDB2025; inferred from the human pair; PMID 22568954
- EFNB1: listed by ConnectomeDB2025; inferred from the human pair; PMID 22568954
- EFNB2: listed by ConnectomeDB2025; inferred from the human pair; PMID 22568954, 24348920
- EFNB3: listed by ConnectomeDB2025; inferred from the human pair; PMID 22568954